A KEGG organism pathway
Organism: Tetrahymena thermophila (Eukaryotes > Protists > Alveolates > Ciliates)
The steps and any description are KEGG's general ones. This genome's genes are matched to them by orthology.

Reaction sequence 1 (genes listed for only part of it):
1. Dolichyl phosphate => N-Acetyl-D-glucosaminyldiphosphodolichol. UDP-N-acetyl-alpha-D-glucosamine + Dolichyl phosphate <=> UMP + N-Acetyl-D-glucosaminyldiphosphodolichol (R05969, EC 2.7.8.15). Catalysed by UDP-N-acetylglucosamine--dolichyl-phosphate N-acetylglucosaminephosphotransferase: TTHERM_00070990.
2. N-Acetyl-D-glucosaminyldiphosphodolichol => N,N'-Chitobiosyldiphosphodolichol. UDP-N-acetyl-D-glucosamine + N-Acetyl-D-glucosaminyldiphosphodolichol <=> UDP + N,N'-Chitobiosyldiphosphodolichol (R05970, EC 2.4.1.141). Catalysed by beta-1,4-N-acetylglucosaminyltransferase: TTHERM_00442080; beta-1,4-N-acetylglucosaminyltransferase: TTHERM_000625968.
3. N,N'-Chitobiosyldiphosphodolichol => (GlcNAc)2 (Man)1 (PP-Dol)1. GDP-D-mannose + N,N'-Chitobiosyldiphosphodolichol <=> GDP + G00003 (R05972, EC 2.4.1.142). Catalysed by beta-1,4-mannosyltransferase: TTHERM_00954200.
4. (GlcNAc)2 (Man)1 (PP-Dol)1 => (GlcNAc)2 (Man)2 (PP-Dol)1. GDP-D-mannose + G00003 <=> GDP + G00004 (R05973, EC 2.4.1.132). Catalysed by alpha-1,3/alpha-1,6-mannosyltransferase: TTHERM_00335960.
5. (GlcNAc)2 (Man)2 (PP-Dol)1 => (GlcNAc)2 (Man)3 (PP-Dol)1. GDP-D-mannose + G00004 <=> GDP + G00005 (R06238, EC 2.4.1.257). Catalysed by alpha-1,3/alpha-1,6-mannosyltransferase: TTHERM_00335960.
6. (GlcNAc)2 (Man)3 (PP-Dol)1 => (GlcNAc)2 (Man)4 (PP-Dol)1. G00005 + GDP-D-mannose <=> G10526 + GDP (R06127, EC 2.4.1.131). Catalysed by alpha-1,2-mannosyltransferase: TTHERM_00666220.
7. (GlcNAc)2 (Man)4 (PP-Dol)1 => (GlcNAc)2 (Man)5 (PP-Dol)1. G10526 + GDP-D-mannose <=> G00006 + GDP (R06128, EC 2.4.1.131). Catalysed by alpha-1,2-mannosyltransferase: TTHERM_00666220.
8. (GlcNAc)2 (Man)5 (PP-Dol)1 => (GlcNAc)2 (Man)6 (PP-Dol)1. Reaction R06258. No gene is listed for this step.
9. (GlcNAc)2 (Man)6 (PP-Dol)1 => (GlcNAc)2 (Man)7 (PP-Dol)1. Reaction R06259. No gene is listed for this step.
10. (GlcNAc)2 (Man)7 (PP-Dol)1 => (GlcNAc)2 (Man)8 (PP-Dol)1. Reaction R06260. No gene is listed for this step.
11. (GlcNAc)2 (Man)8 (PP-Dol)1 => (GlcNAc)2 (Man)9 (PP-Dol)1. Reaction R06261. No gene is listed for this step.
12. From the substrate of step 1: Dolichyl phosphate => Dolichyl beta-D-glucosyl phosphate. UDP-glucose + Dolichyl phosphate <=> UDP + Dolichyl beta-D-glucosyl phosphate (R01005, EC 2.4.1.117). Catalysed by dolichyl-phosphate beta-glucosyltransferase: TTHERM_00047110.
13. Dolichyl beta-D-glucosyl phosphate + (GlcNAc)2 (Man)9 (PP-Dol)1 => (Glc)1 (GlcNAc)2 (Man)9 (PP-Dol)1. Dolichyl D-glucosyl phosphate + G00007 <=> Dolichyl phosphate + G10598 (R06262, EC 2.4.1.267). Catalysed by alpha-1,3-glucosyltransferase: TTHERM_00500810.
14. (Glc)1 (GlcNAc)2 (Man)9 (PP-Dol)1 => (Glc)2 (GlcNAc)2 (Man)9 (PP-Dol)1. Dolichyl D-glucosyl phosphate + G10598 <=> Dolichyl phosphate + G10599 (R06263, EC 2.4.1.265). Catalysed by alpha-1,3-glucosyltransferase: TTHERM_00127140.
15. (Glc)2 (GlcNAc)2 (Man)9 (PP-Dol)1 => (Glc)3 (GlcNAc)2 (Man)9 (PP-Dol)1. Dolichyl D-glucosyl phosphate + G10599 <=> Dolichyl phosphate + G00008 (R06264, EC 2.4.1.256). Catalysed by alpha-1,2-glucosyltransferase: TTHERM_00316440.

Further reactions:
(GlcNAc)3 (Man)5 (Asn)1 => (GlcNAc)3 (Man)3 (Asn)1. G00013 + 2 H2O <=> G00014 + 2 alpha-D-Mannose (R05984, EC 3.2.1.114). Catalysed by alpha-mannosidase II: TTHERM_00230960.
(Glc)3 (GlcNAc)2 (Man)9 (Asn)1 => (Glc)2 (GlcNAc)2 (Man)9 (Asn)1. H2O + G00009 <=> beta-D-Glucose + G00171 (R05979, EC 3.2.1.106). Catalysed by mannosyl-oligosaccharide glucosidase: TTHERM_000636933, TTHERM_00305410, TTHERM_00329690.
(Glc)3 (GlcNAc)2 (Man)9 (PP-Dol)1 + Protein asparagine => Dolichyl diphosphate + (Glc)3 (GlcNAc)2 (Man)9 (Asn)1. Protein asparagine + G00008 <=> Dolichyl diphosphate + G00009 (R05976, EC 2.4.99.18). Catalysed by dolichyl-diphosphooligosaccharide---protein glycosyltransferase: TTHERM_00877020; dolichyl-diphosphooligosaccharide---protein glycosyltransferase subunit 1 (ribophorin I): TTHERM_00043890; dolichyl-diphosphooligosaccharide---protein glycosyltransferase subunit 2 (ribophorin II): TTHERM_01097950; dolichyl-diphosphooligosaccharide---protein glycosyltransferase subunit DAD1/OST2: TTHERM_00411530; dolichyl-diphosphooligosaccharide---protein glycosyltransferase subunit DDOST/WBP1: TTHERM_00772030; dolichyl-diphosphooligosaccharide---protein glycosyltransferase subunit MAGT1/TUSC3: TTHERM_00558050.
GDP-mannose + Dolichyl phosphate => Dolichyl phosphate D-mannose. GDP-mannose + Dolichyl phosphate <=> GDP + Dolichyl phosphate D-mannose (R01009, EC 2.4.1.83). Catalysed by dolichol-phosphate mannosyltransferase: TTHERM_00069210; dolichol phosphate-mannose biosynthesis regulatory protein: TTHERM_000140792, TTHERM_000295199; dolichol-phosphate mannosyltransferase subunit 3: TTHERM_00794310.

This pathway is N-Glycan biosynthesis - Tetrahymena thermophila.
KEGG pathway tet00510
Class: Metabolism > Glycan biosynthesis and metabolism

Modules complete in this genome:
N-glycosylation by oligosaccharyltransferase (M00072)
